Lipoprotein biosynthesis (diacylglyceryl transfer) in Faunimonas pinastri

Class: Protein modification. Proteins placed by automatic annotation (unreviewed entries).

Member: phosphatidylglycerol--prolipoprotein diacylglyceryl transferase (EC 2.5.1.145). Genes: lgt (SAMN05216548_101512, A0A1H9ARV5)
  L-cysteinyl-[prolipoprotein] + a 1,2-diacyl-sn-glycero-3-phospho-(1'-sn-glycerol) = an S-1,2-diacyl-sn-glyceryl-L-cysteinyl-[prolipoprotein] + sn-glycerol 1-phosphate + H(+) [RHEA:56712]
